Fatty Acid Oxidation (Decanoate) (SMP0490789)

Organism: Chlamydia trachomatis 434/Bu
Category: Metabolite Pathway / Metabolic
Propagated by homology from SMP0001034

Description
Fatty acid oxidation is also known as beta-oxidation. Fatty acids are an important energy source because they are anhydrous and can be reduced. Fatty acids are good sources of energy as they yield more energy than carbohydrates. The fatty acid oxidation pathway degrades fatty acids into acetyl-CoA under anaerobic and aerobic conditions. Enzymes of this pathway can process short and long chain fatty acids. The first step in the pathway is the conversion of acyl-CoA to enoyl-CoA. The pathway continues in a cycle, each turn removing two carbon atoms from the input acyl-CoA to produce acetyl-CoA. Each turn also produces NADH.

Reactions among these elements
1. Decanoyl-CoA + Hydrogen Ion + an oxidized electron-transfer flavoprotein  => Reduced electron-transfer flavoprotein + (2E)-Decenoyl-CoA

Compounds and other labels in the diagram
(2E)-Decenoyl-CoA; 3-Hydroxydecanoyl-CoA; 3-Oxodecanoyl-CoA; Acetyl-CoA; Adenosine monophosphate; Adenosine triphosphate; an oxidized electron-transfer flavoprotein ; Capric acid; Coenzyme A; Decanoyl-CoA; Fatty acid; Hydrogen Ion; NAD; NADH; Octanoyl-CoA; Reduced electron-transfer flavoprotein; Water